PLCG2: predicted functional interactions
Reactome functional interaction network. Organism: Homo sapiens.

- PLCG2 has a predicted functional interaction (classifier score) with EGFR (0.89), ERBB2 (0.94), ERBB3 (0.94), ERBB4 (0.93), GAB1 (0.96), KIT (0.94), MET (0.91), PDGFRB (0.91), PRKCA (0.97), PRKD1 (0.88), SH3BP2 (0.91).